MapMan bin: Cytoskeleton organisation > microtubular network > microtubule dynamics > cortical microtubule organisation > regulatory protein (IPGA)
Species: Carica papaya
Database: MapMan bin assignment (PLAZA 5.0)
Identifier: 20.1.5.4.3
Parent bin: Cytoskeleton organisation > microtubular network > microtubule dynamics > cortical microtubule organisation

Genes assigned to this bin (1):
- Cpa.g.sc7.63
